# Vesicle trafficking > post-Golgi trafficking > clathrin coated vesicle (CCV) machinery > AP-3 cargo adaptor complex

Organism: Ceratophyllum demersum
Source: MapMan bin assignment (PLAZA 5.0)

Vesicle trafficking > post-Golgi trafficking > clathrin coated vesicle (CCV) machinery > AP-3 cargo adaptor complex > large subunit delta (AP3D) (1):
- CDE04G1035

Vesicle trafficking > post-Golgi trafficking > clathrin coated vesicle (CCV) machinery > AP-3 cargo adaptor complex > large subunit beta (AP3B) (1):
- CDE04G1394

Vesicle trafficking > post-Golgi trafficking > clathrin coated vesicle (CCV) machinery > AP-3 cargo adaptor complex > medium subunit mu (AP3M) (1):
- CDE11G1122

Vesicle trafficking > post-Golgi trafficking > clathrin coated vesicle (CCV) machinery > AP-3 cargo adaptor complex > small subunit sigma (AP3S) (2):
- CDE11G0456
- CDE04G2710

Identifier: 22.3.1.4
Parent bin: Vesicle trafficking > post-Golgi trafficking > clathrin coated vesicle (CCV) machinery
Child terms with annotated genes: Vesicle trafficking > post-Golgi trafficking > clathrin coated vesicle (CCV) machinery > AP-3 cargo adaptor complex > large subunit delta (AP3D) (1); Vesicle trafficking > post-Golgi trafficking > clathrin coated vesicle (CCV) machinery > AP-3 cargo adaptor complex > large subunit beta (AP3B) (1); Vesicle trafficking > post-Golgi trafficking > clathrin coated vesicle (CCV) machinery > AP-3 cargo adaptor complex > medium subunit mu (AP3M) (1); Vesicle trafficking > post-Golgi trafficking > clathrin coated vesicle (CCV) machinery > AP-3 cargo adaptor complex > small subunit sigma (AP3S) (2)
